One subsystem of 595468.4 (emmamglass/ProbioticsAndWomensHealth), a genome-scale metabolic model of Gleimia hominis: 3 reactions and 4 genes.
The model file names no subsystems; reactions are grouped by the subsystem or pathway that their identifiers have in BiGG, VMH, KEGG or MetaCyc, so a group may be only a fragment of its pathway.
Identifiers like avc:NCTC10951_01080 are KEGG genes, often of other species, which seem to stand in for this genome's matching genes.

reaction | equation | compartment | EC | gene rule | PMID
UDP-N-acetylmuramate:L-alanine ligase (ADP-forming) | UDP-MurNAc + ATP + L-Alanine → UDP-N-acetylmuramoyl-L-alanine + ADP + Phosphate + H+ | cytosol | 6.3.2.8 | avc:NCTC10951_01080 or mthm:FZP57_04300 | -
UDP-N-acetylmuramoyl-L-alanine:D-glutamate ligase(ADP-forming) | UDP-N-acetylmuramoyl-L-alanine + ATP + D-Glutamate → UDP-N-acetylmuramoyl-L-alanyl-D-glutamate + ADP + Phosphate + H+ | cytosol | 6.3.2.9 | soo:FBF35_06550 | -
Glutamate Racemase | L-Glutamate ⇌ D-Glutamate | cytosol | 5.1.1.3 | pvn:A7sIIA15_01475 | -

Genes: avc:NCTC10951_01080, mthm:FZP57_04300, pvn:A7sIIA15_01475, soo:FBF35_06550

Subsystem: D-Glutamine and D-glutamate metabolism